Lipid metabolism > glycerolipid metabolism > triacylglycerol biosynthesis > acyl-CoA:diacylglycerol acyltransferase activities > acyl-CoA:diacylglycerol acyltransferase (DGAT2)
Lotus japonicus, MapMan bin assignment (MapMan store resource 543)

Identifier: 5.2.3.1.2
Parent bin: Lipid metabolism > glycerolipid metabolism > triacylglycerol biosynthesis > acyl-CoA:diacylglycerol acyltransferase activities

Genes assigned to this bin (2):
- lotjagi2g1v0351900
- lotjagi4g1v0141000
